Pathway: Pyrimidine metabolism - Enterobacter dykesii
KEGG pathway edy00240
Organism: Enterobacter dykesii (Prokaryotes > Bacteria > Enterobacteria > Enterobacter)
Projected from a reference pathway through KEGG orthologs, so not all of it need apply to this organism.
Class: Metabolism > Nucleotide metabolism

## De novo pyrimidine biosynthesis, glutamine (+ PRPP) => UMP (module M00051, complete in this genome)
1) L-Glutamine => Carbamoyl phosphate. 2 ATP + L-Glutamine + HCO3- + H2O <=> 2 ADP + Orthophosphate + L-Glutamate + Carbamoyl phosphate (R00575, EC 6.3.5.5). Catalysed by carbamoyl-phosphate synthase large subunit: carB (F0320_03080); carbamoyl-phosphate synthase small subunit: carA (F0320_03075).
2) Carbamoyl phosphate => N-Carbamoyl-L-aspartate. Carbamoyl phosphate + L-Aspartate <=> Orthophosphate + N-Carbamoyl-L-aspartate (R01397, EC 2.1.3.2). Catalysed by aspartate carbamoyltransferase catalytic subunit: pyrB (F0320_02335); aspartate carbamoyltransferase regulatory subunit: pyrI (F0320_02330).
3) N-Carbamoyl-L-aspartate <=> (S)-Dihydroorotate. (S)-Dihydroorotate + H2O <=> N-Carbamoyl-L-aspartate (R01993, EC 3.5.2.3). Catalysed by dihydroorotase: F0320_02265, pyrC (F0320_07765).
4) (S)-Dihydroorotate <=> Orotate. (S)-Dihydroorotate + Quinone <=> Orotate + Hydroquinone (R01868, EC 1.3.5.2). Catalysed by dihydroorotate dehydrogenase: pyrD (F0320_07130).
5) Orotate + 5-Phospho-alpha-D-ribose 1-diphosphate <=> Orotidine 5'-phosphate. Orotidine 5'-phosphate + Diphosphate <=> Orotate + 5-Phospho-alpha-D-ribose 1-diphosphate (R01870, EC 2.4.2.10). Catalysed by orotate phosphoribosyltransferase: pyrE (F0320_00420).
6) Orotidine 5'-phosphate => UMP. Orotidine 5'-phosphate <=> UMP + CO2 (R00965, EC 4.1.1.23). Catalysed by orotidine-5'-phosphate decarboxylase: pyrF (F0320_11905).

## Pyrimidine deoxyribonucleotide biosynthesis, UDP => dTTP (module M00938, complete in this genome)
1) UDP => dUDP. dUDP + Thioredoxin disulfide + H2O <=> Thioredoxin + UDP (R02018, EC 1.17.4.1). Catalysed by ribonucleoside-diphosphate reductase alpha chain: nrdA (F0320_14870), nrdE (F0320_16785); ribonucleoside-diphosphate reductase beta chain: nrdB (F0320_14875), nrdF (F0320_16790).
2) dUDP <=> dUTP. ATP + dUDP <=> ADP + dUTP (R02331, EC 2.7.4.6). Catalysed by nucleoside-diphosphate kinase: ndk (F0320_16000).
3) dUTP => dUMP. dUTP + H2O <=> dUMP + Diphosphate (R02100, EC 3.6.1.23). Catalysed by dUTP diphosphatase: dut (F0320_00430).
4) dUMP => dTMP. dUMP + 5,10-Methylenetetrahydrofolate <=> Dihydrofolate + dTMP (R02101, EC 2.1.1.45). Catalysed by thymidylate synthase: thyA (F0320_17485).
5) dTMP => dTDP. ATP + dTMP <=> ADP + dTDP (R02094, EC 2.7.4.9). Catalysed by dTMP kinase: tmk (F0320_07945).
6) dTDP <=> dTTP. ATP + dTDP <=> ADP + dTTP (R02093, EC 2.7.4.6). Catalysed by nucleoside-diphosphate kinase: ndk.

## Pyrimidine ribonucleotide biosynthesis, UMP => UDP/UTP,CDP/CTP (module M00052, complete in this genome)
1) UMP <=> UDP. ATP + UMP <=> ADP + UDP (R00158, EC 2.7.4.22). Catalysed by uridylate kinase: pyrH (F0320_03660).
2) UDP <=> UTP. ATP + UDP <=> ADP + UTP (R00156, EC 2.7.4.6). Catalysed by nucleoside-diphosphate kinase: ndk.
3) UTP => CTP. ATP + UTP + Ammonia <=> ADP + Orthophosphate + CTP (R00571, EC 6.3.4.2). Catalysed by CTP synthase: pyrG (F0320_17290). Alternatively: ATP + UTP + L-Glutamine + H2O <=> ADP + Orthophosphate + CTP + L-Glutamate (R00573, EC 6.3.4.2). Catalysed by CTP synthase: pyrG.
4) CTP <=> CDP. ATP + CDP <=> ADP + CTP (R00570, EC 2.7.4.6). Catalysed by nucleoside-diphosphate kinase: ndk.

## Pyrimidine degradation, uracil => 3-hydroxypropanoate (module M00939, complete in this genome)
1) Uracil => (Z)-3-Ureidoacrylate peracid. Uracil + Reduced FMN + Oxygen <=> (Z)-3-Ureidoacrylate peracid + FMN (R09936, EC 1.14.99.46). Catalysed by pyrimidine oxygenase: rutA (F0320_07555); flavin reductase: rutF (F0320_07530).
2) (Z)-3-Ureidoacrylate peracid => (Z)-3-Peroxyaminoacrylate. (Z)-3-Ureidoacrylate peracid + H2O <=> (Z)-3-Peroxyaminoacrylate + Carbamate (R09947, EC 3.5.1.110). Catalysed by ureidoacrylate peracid hydrolase: rutB (F0320_07550).
3) (Z)-3-Peroxyaminoacrylate <=> Aminoacrylate (R09982). Catalysed by aminoacrylate peracid reductase: rutC (F0320_07545).
4) Aminoacrylate => 3-Oxopropanoate. Aminoacrylate + H2O <=> 3-Oxopropanoate + Ammonia (R09983, EC 3.5.1.-). Catalysed by aminoacrylate hydrolase: rutD (F0320_07540).
5) 3-Oxopropanoate => 3-Hydroxypropanoate. 3-Hydroxypropanoate + NADP+ <=> 3-Oxopropanoate + NADPH + H+ (R09289, EC 1.1.1.-). Catalysed by 3-hydroxypropanoate dehydrogenase: F0320_07535; 3-hydroxy acid dehydrogenase / malonic semialdehyde reductase: ydfG (F0320_09960).

## Deoxyribonucleotide biosynthesis, ADP/GDP/CDP/UDP => dATP/dGTP/dCTP/dUTP (module M00053, complete in this genome)
1) ADP => dADP. dADP + Thioredoxin disulfide + H2O <=> Thioredoxin + ADP (R02017, EC 1.17.4.1). Catalysed by ribonucleoside-diphosphate reductase alpha chain: nrdA, nrdE; ribonucleoside-diphosphate reductase beta chain: nrdB, nrdF.
2) dADP => dATP. ATP + dADP <=> ADP + dATP (R01137, EC 2.7.4.6). Catalysed by nucleoside-diphosphate kinase: ndk.
3) New starting compound: GDP => dGDP. dGDP + Thioredoxin disulfide + H2O <=> GDP + Thioredoxin (R02019, EC 1.17.4.1). Catalysed by ribonucleoside-diphosphate reductase alpha chain: nrdA, nrdE; ribonucleoside-diphosphate reductase beta chain: nrdB, nrdF.
4) dGDP => dGTP. ATP + dGDP <=> ADP + dGTP (R01857, EC 2.7.4.6). Catalysed by nucleoside-diphosphate kinase: ndk.
5) New starting compound: CDP => dCDP. dCDP + Thioredoxin disulfide + H2O <=> Thioredoxin + CDP (R02024, EC 1.17.4.1). Catalysed by ribonucleoside-diphosphate reductase alpha chain: nrdA, nrdE; ribonucleoside-diphosphate reductase beta chain: nrdB, nrdF.
6) dCDP <=> dCTP. ATP + dCDP <=> ADP + dCTP (R02326, EC 2.7.4.6). Catalysed by nucleoside-diphosphate kinase: ndk.
7) New starting compound: UDP => dUDP. Reaction R02018 (nrdA, nrdE, nrdB, nrdF), as in step 1 of module M00938.
8) dUDP <=> dUTP. Reaction R02331 (ndk), as in step 2 of module M00938.

## Further reactions
3-Ureidopropionate => beta-Alanine. 3-Ureidopropionate + H2O <=> beta-Alanine + CO2 + Ammonia (R00905, EC 3.5.1.6). Catalysed by beta-ureidopropionase / N-carbamoyl-L-amino-acid hydrolase: F0320_11250.
(R)-3-Ureidoisobutyrate => (R)-3-Amino-2-methylpropanoate. (R)-3-Ureidoisobutyrate + H2O <=> (R)-3-Amino-2-methylpropanoate + CO2 + Ammonia (R04666, EC 3.5.1.6). Catalysed by beta-ureidopropionase / N-carbamoyl-L-amino-acid hydrolase: F0320_11250.
Uracil => UMP. UMP + Diphosphate <=> Uracil + 5-Phospho-alpha-D-ribose 1-diphosphate (R00966, EC 2.4.2.9). Catalysed by uracil phosphoribosyltransferase: upp (F0320_15805).
UMP => Uridine. UMP + H2O <=> Uridine + Orthophosphate (R00963, EC 3.1.3.5, 3.1.3.-). Catalysed by 5'-nucleotidase: nagD (F0320_05725); 5'/3'-nucleotidase: surE (F0320_17170); pyrimidine 5'-nucleotidase: yjjG (F0320_02815); 5'-nucleotidase / UDP-sugar diphosphatase: ushA (F0320_04860).
Uridine => UMP. ATP + Uridine <=> ADP + UMP (R00964, EC 2.7.1.48). Catalysed by uridine kinase: udk (F0320_14240).
UMP => Uracil. UMP + H2O <=> Uracil + D-Ribose 5-phosphate (R12955, EC 3.2.2.10). Catalysed by pyrimidine/purine-5'-nucleotide nucleosidase: ppnN (F0320_17360).
Uridine => UMP. UTP + Uridine <=> UDP + UMP (R00967). Catalysed by uridine kinase: udk.
Uridine => UMP. GTP + Uridine <=> GDP + UMP (R00968, EC 2.7.1.48). Catalysed by uridine kinase: udk.
Uridine => UMP. ITP + Uridine <=> IDP + UMP (R00970). Catalysed by uridine kinase: udk.
Uridine => Uracil. Uridine + H2O <=> Uracil + D-Ribose (R01080, EC 3.2.2.3, 3.2.2.8). Catalysed by pyrimidine-specific ribonucleoside hydrolase: rihA (F0320_05630).
Uridine <=> Uracil. Uridine + Orthophosphate <=> Uracil + alpha-D-Ribose 1-phosphate (R01876, EC 2.4.2.2, 2.4.2.3). Catalysed by uridine phosphorylase: udp (F0320_20680); purine/pyrimidine-nucleoside phosphorylase: ppnP (F0320_04350).
Uridine => UMP. dGTP + Uridine <=> dGDP + UMP (R01880). Catalysed by uridine kinase: udk.
Uridine => UMP. dTTP + Uridine <=> dTDP + UMP (R02097). Catalysed by uridine kinase: udk.
Uridine => UMP. dCTP + Uridine <=> dCDP + UMP (R02327). Catalysed by uridine kinase: udk.
Uridine => UMP. dUTP + Uridine <=> dUDP + UMP (R02332). Catalysed by uridine kinase: udk.
dUMP => dUDP. ATP + dUMP <=> ADP + dUDP (R02098, EC 2.7.4.9). Catalysed by dTMP kinase: tmk.
dUMP => Deoxyuridine. dUMP + H2O <=> Deoxyuridine + Orthophosphate (R02102, EC 3.1.3.5, 3.1.3.89, 3.1.3.-). Catalysed by 5'-nucleotidase: nagD; 5'/3'-nucleotidase: surE; 5'-deoxynucleotidase: yfbR (F0320_15045); pyrimidine 5'-nucleotidase: yjjG; 5'-nucleotidase / UDP-sugar diphosphatase: ushA.
Deoxyuridine => dUMP. ATP + Deoxyuridine <=> ADP + dUMP (R02099, EC 2.7.1.21). Catalysed by thymidine kinase: tdk (F0320_12265).
Deoxyuridine <=> Uracil. Deoxyuridine + Orthophosphate <=> Uracil + 2-Deoxy-D-ribose 1-phosphate (R02484, EC 2.4.2.3, 2.4.2.4). Catalysed by uridine phosphorylase: udp; thymidine phosphorylase: deoA (F0320_02860).
dTMP => Thymidine. dTMP + H2O <=> Thymidine + Orthophosphate (R01569, EC 3.1.3.5, 3.1.3.89, 3.1.3.-). Catalysed by 5'-nucleotidase: nagD; 5'/3'-nucleotidase: surE; 5'-deoxynucleotidase: yfbR; pyrimidine 5'-nucleotidase: yjjG; 5'-nucleotidase / UDP-sugar diphosphatase: ushA.
Thymidine => dTMP. ATP + Thymidine <=> ADP + dTMP (R01567, EC 2.7.1.21). Catalysed by thymidine kinase: tdk.
dTMP => Thymine. dTMP + H2O <=> Thymine + 2-Deoxy-D-ribose 1-phosphate (R12956, EC 3.2.2.10). Catalysed by pyrimidine/purine-5'-nucleotide nucleosidase: ppnN.
Thymidine <=> Thymine + 2-Deoxy-D-ribose 1-phosphate. Thymidine + Orthophosphate <=> Thymine + 2-Deoxy-D-ribose 1-phosphate (R01570, EC 2.4.2.2, 2.4.2.4). Catalysed by thymidine phosphorylase: deoA; purine/pyrimidine-nucleoside phosphorylase: ppnP.
dTTP => dTMP. dTTP + H2O <=> dTMP + Diphosphate (R11323, EC 3.6.1.9, 3.6.1.-). Catalysed by nucleoside triphosphate diphosphatase: mazG (F0320_17295); nucleoside triphosphate pyrophosphatase: F0320_19390.
Ureidoacrylate => Aminoacrylate + Carbamate. Ureidoacrylate + H2O <=> Aminoacrylate + Carbamate (R09980, EC 3.5.1.110). Catalysed by ureidoacrylate peracid hydrolase: rutB.
UTP => UMP. UTP + H2O <=> UMP + Diphosphate (R00662, EC 3.6.1.9, 3.6.1.-). Catalysed by nucleoside triphosphate diphosphatase: mazG; nucleoside triphosphate pyrophosphatase: F0320_19390; UTP pyrophosphatase: F0320_18700.
UTP => dUTP. UTP + Formate <=> dUTP + CO2 + H2O (R11635, EC 1.1.98.6). Catalysed by ribonucleoside-triphosphate reductase (formate): nrdD (F0320_02295).
CTP => CMP. CTP + H2O <=> CMP + Diphosphate (R00515, EC 3.6.1.65, 3.6.1.9, 3.6.1.-). Catalysed by nucleoside triphosphate diphosphatase: mazG; nucleoside triphosphate pyrophosphatase: F0320_19390; (d)CTP diphosphatase: F0320_08495.
CMP => Cytosine. CMP + H2O <=> Cytosine + D-Ribose 5-phosphate (R00510, EC 3.2.2.10). Catalysed by pyrimidine/purine-5'-nucleotide nucleosidase: ppnN.
Cytosine => Uracil. Cytosine + H2O <=> Uracil + Ammonia (R00974, EC 3.5.4.1). Catalysed by cytosine/creatinine deaminase: F0320_19915.
Cytosine <=> Cytidine. Cytidine + Orthophosphate <=> Cytosine + alpha-D-Ribose 1-phosphate (R02296, EC 2.4.2.2). Catalysed by purine/pyrimidine-nucleoside phosphorylase: ppnP.
Cytidine => CMP. ATP + Cytidine <=> ADP + CMP (R00513, EC 2.7.1.48). Catalysed by uridine kinase: udk.
CMP => Cytidine. CMP + H2O <=> Cytidine + Orthophosphate (R00511, EC 3.1.3.5, 3.1.3.-). Catalysed by 5'-nucleotidase: nagD; 5'/3'-nucleotidase: surE; pyrimidine 5'-nucleotidase: yjjG; 5'-nucleotidase / UDP-sugar diphosphatase: ushA.
Cytidine => CMP. UTP + Cytidine <=> UDP + CMP (R00516). Catalysed by uridine kinase: udk.
CMP <=> CDP. ATP + CMP <=> ADP + CDP (R00512, EC 2.7.4.25). Catalysed by CMP/dCMP kinase: cmk (F0320_06990).
dCTP => dCMP. dCTP + H2O <=> dCMP + Diphosphate (R01668, EC 3.6.1.65). Catalysed by (d)CTP diphosphatase: F0320_08495.
dCMP => Deoxycytidine. dCMP + H2O <=> Deoxycytidine + Orthophosphate (R01664, EC 3.1.3.5, 3.1.3.89, 3.1.3.-). Catalysed by 5'-nucleotidase: nagD; 5'/3'-nucleotidase: surE; 5'-deoxynucleotidase: yfbR; pyrimidine 5'-nucleotidase: yjjG; 5'-nucleotidase / UDP-sugar diphosphatase: ushA.
dCMP <=> dCDP. ATP + dCMP <=> ADP + dCDP (R01665, EC 2.7.4.25). Catalysed by CMP/dCMP kinase: cmk.
2'-Deoxy-5-hydroxymethylcytidine-5'-diphosphate => 2'-Deoxy-5-hydroxymethylcytidine-5'-triphosphate. 2'-Deoxy-5-hydroxymethylcytidine-5'-diphosphate + ATP <=> 2'-Deoxy-5-hydroxymethylcytidine-5'-triphosphate + ADP (R00139, EC 2.7.4.6). Catalysed by nucleoside-diphosphate kinase: ndk.
Deoxycytidine => Deoxyuridine. Deoxycytidine + H2O <=> Deoxyuridine + Ammonia (R02485, EC 3.5.4.5). Catalysed by cytidine deaminase: cdd (F0320_14585).
dCTP => dUTP. dCTP + H2O <=> dUTP + Ammonia (R02325, EC 3.5.4.13). Catalysed by dCTP deaminase: dcd (F0320_14235).
Cytidine => CMP. GTP + Cytidine <=> GDP + CMP (R00517, EC 2.7.1.48). Catalysed by uridine kinase: udk.
Cytidine => CMP. dATP + Cytidine <=> dADP + CMP (R01548). Catalysed by uridine kinase: udk.
Cytidine => Uridine. Cytidine + H2O <=> Uridine + Ammonia (R01878, EC 3.5.4.5). Catalysed by cytidine deaminase: cdd.
Cytidine => CMP. dGTP + Cytidine <=> dGDP + CMP (R02091). Catalysed by uridine kinase: udk.
Cytidine => Cytosine. Cytidine + H2O <=> Cytosine + D-Ribose (R02137, EC 3.2.2.8). Catalysed by pyrimidine-specific ribonucleoside hydrolase: rihA.
Cytidine => CMP. dCTP + Cytidine <=> dCDP + CMP (R02371). Catalysed by uridine kinase: udk.
Cytidine => CMP. dUTP + Cytidine <=> dUDP + CMP (R02372). Catalysed by uridine kinase: udk.
CTP => dCTP. CTP + Formate <=> dCTP + CO2 + H2O (R11636, EC 1.1.98.6). Catalysed by ribonucleoside-triphosphate reductase (formate): nrdD.
5-Methylcytosine => Thymine. 5-Methylcytosine + H2O <=> Thymine + Ammonia (R01411, EC 3.5.4.1). Catalysed by cytosine/creatinine deaminase: F0320_19915.
2',3'-Cyclic UMP => 3'-UMP. 2',3'-Cyclic UMP + H2O <=> 3'-UMP (R03538, EC 3.1.4.16). Catalysed by 2',3'-cyclic-nucleotide 2'-phosphodiesterase / 3'-nucleotidase: F0320_02105.
3'-UMP => Uridine. 3'-UMP + H2O <=> Uridine + Orthophosphate (R01877, EC 3.1.3.6). Catalysed by 2',3'-cyclic-nucleotide 2'-phosphodiesterase / 3'-nucleotidase: F0320_02105; 5'/3'-nucleotidase: surE.
2',3'-Cyclic CMP => 3'-CMP. 2',3'-Cyclic CMP + H2O <=> 3'-CMP (R03929, EC 3.1.4.16). Catalysed by 2',3'-cyclic-nucleotide 2'-phosphodiesterase / 3'-nucleotidase: F0320_02105.
3'-CMP => Cytidine. 3'-CMP + H2O <=> Cytidine + Orthophosphate (R02370, EC 3.1.3.6). Catalysed by 2',3'-cyclic-nucleotide 2'-phosphodiesterase / 3'-nucleotidase: F0320_02105; 5'/3'-nucleotidase: surE.

## Modules complete in this genome
De novo pyrimidine biosynthesis, glutamine (+ PRPP) => UMP (M00051)
Pyrimidine ribonucleotide biosynthesis, UMP => UDP/UTP,CDP/CTP (M00052)
Deoxyribonucleotide biosynthesis, ADP/GDP/CDP/UDP => dATP/dGTP/dCTP/dUTP (M00053)
Pyrimidine deoxyribonucleotide biosynthesis, UDP => dTTP (M00938)
Pyrimidine degradation, uracil => 3-hydroxypropanoate (M00939)
